Glycolysis / Gluconeogenesis in Rickettsia honei RB
Subsystem of 1175313.3 (emmamglass/ProbioticsAndWomensHealth), a genome-scale metabolic model of Rickettsia honei RB. It holds 8 reactions and 8 genes.
The model file names no subsystems; reactions are grouped by the subsystem or pathway that their identifiers have in BiGG, VMH, KEGG or MetaCyc, so a group may be only a fragment of its pathway.
The model names genes by KEGG entries, such as rrj:RrIowa_1449. These are probably homologs, not this organism's own genes.

- Dihydrolipoamide-E + NAD <=> Enzyme N6-(lipoyl)lysine + NADH + H+ in the cytosol. Enzyme N6-(Dihydrolipoyl)Lysine:Nad+ Oxidoreductase; Dihydrolipoyl Dehydrogenase (EC 1.8.1.4), encoded by rrj:RrIowa_1449 or rph:RSA_04265.
- Oxaloacetate + ITP => IDP + CO2 + Phosphoenolpyruvate in the cytosol. Itp:Oxaloacetate Carboxy-Lyase (Adding Itp; Phosphoenolpyruvate-Forming) (EC 4.1.1.32), encoded by tbm:BK010_04020.
- Oxaloacetate + GTP <=> CO2 + GDP + Phosphoenolpyruvate in the cytosol. Gtp:Oxaloacetate Carboxy-Lyase (Adding Gtp;Phosphoenolpyruvate-Forming) (EC 4.1.1.32), encoded by tbm:BK010_04020.
- Glucose-1-phosphate <=> D-glucose-6-phosphate in the cytosol. Phosphoglucomutase (EC 5.4.2.2, 5.4.2.5), encoded by scou:SCORR_v1c07590.
- Acetyl-CoA + Dihydrolipoamide <=> CoA + S-Acetyldihydrolipoamide in the cytosol. DIHYDLIPACETRANS-RXN (EC 2.3.1.12), encoded by raf:RAF_ORF0639.
- Lipoamide + 2-Hydroxyethyl-ThPP <=> TPP + S-Acetyldihydrolipoamide in the cytosol. 2-(alpha-Hydroxyethyl)thiamine diphosphate:lipoamide (EC 1.2.4.1), encoded by rpk:RPR_02215 or rhe:Rh054_01975.
- TPP + Pyruvate + H+ => 2-Hydroxyethyl-ThPP + CO2 in the cytosol. pyruvate dehydrogenase E1 component alpha subunit (EC 1.2.4.1, 2.2.1.6, 4.1.1.1), encoded by rpk:RPR_02215 or rhe:Rh054_01975.
- Ethanol + Pyrroloquinoline-quinone => Acetaldehyde + PQQH2 in the cytosol. Ethanol:Cytochrome C Oxidoreductase (EC 1.1.2.8), encoded by ptx:ABW99_14000.